Acetyl-CoA biosynthesis in Vibrio azureus NBRC 104587

Class: Metabolic intermediate biosynthesis. Proteins placed by automatic annotation (unreviewed entries).

Sub-pathway: acetyl-CoA from acetate
Step 1 of 2: acetate kinase (EC 2.7.2.1). Genes: ackA (VAZ01S_002_00320, U3AK40), ackA (VAZ01S_040_00510, U3ASS5)
  acetate + ATP = acetyl phosphate + ADP [RHEA:11352]
Step 2 of 2: phosphate acetyltransferase (EC 2.3.1.8). Genes: pta (VAZ01S_002_00330, U3A272)
  acetyl-CoA + phosphate = acetyl phosphate + CoA [RHEA:19521]
